Organism: Callorhinchus milii. Proteins placed by automatic annotation (unreviewed entries).

Member: deoxyhypusine monooxygenase (EC 1.14.99.29). Genes: V9KPH3, V9L2C8, dohh (A0A4W3GRJ1)
  [eIF5A protein]-deoxyhypusine + AH2 + O2 = [eIF5A protein]-hypusine + A + H2O [RHEA:14101]

Pathway: eIF5A hypusination (protein modification) in Callorhinchus milii.
